Organism: Gallaecimonas xiamenensis 3-C-1. Proteins placed by automatic annotation (unreviewed entries).

Member: gamma-glutamyltransferase (EC 2.3.2.2); glutathione gamma-glutamate hydrolase (EC 3.4.19.13). Genes: B3C1_03825 (K2JQB6)
  an N-terminal (5-L-glutamyl)-[peptide] + an alpha-amino acid = 5-L-glutamyl amino acid + an N-terminal L-alpha-aminoacyl-[peptide] [RHEA:23904]
  an S-substituted glutathione + H2O = an S-substituted L-cysteinylglycine + L-glutamate [RHEA:59468]
  glutathione + H2O = L-cysteinylglycine + L-glutamate [RHEA:28807]

Pathway: glutathione metabolism (sulfur metabolism) in Gallaecimonas xiamenensis 3-C-1.
